7-cyano-7-deazaguanine biosynthesis in Rhizobium freirei PRF 81

Class: Purine metabolism. Proteins placed by automatic annotation (unreviewed entries).

Member: 6-carboxytetrahydropterin synthase (EC 4.1.2.50). Genes: exsC (RHSP_07069, N6UXP7)
  7,8-dihydroneopterin 3'-triphosphate + H2O = 6-carboxy-5,6,7,8-tetrahydropterin + triphosphate + acetaldehyde + 2 H(+) [RHEA:27966]
Member: 7-carboxy-7-deazaguanine synthase (EC 4.3.99.3). Genes: exbD (RHSP_07055, N6V388)
  6-carboxy-5,6,7,8-tetrahydropterin + H(+) = 7-carboxy-7-carbaguanine + NH4(+) [RHEA:27974]
Member: 7-cyano-7-deazaguanine synthase (EC 6.3.4.20). Genes: exbB (RHSP_07080, N6UV40)
  7-carboxy-7-carbaguanine + NH4(+) + 2 ATP = 7-cyano-7-carbaguanine + 2 AMP + 2 diphosphate + 2 H(+) [RHEA:27982]
